Methionine and cysteine metabolism in Schwartzia succinivorans DSM 10502
Subsystem of AGORA2 Schwartzia succinivorans DSM 10502, a genome-scale metabolic model of Schwartzia succinivorans DSM 10502, version 2.01. It holds 15 reactions and 14 genes.

1. Adenosylhomocysteinase, EC 3.3.1.1
   S-Adenosyl-L-homocysteine + H2O ⇌ Adenosine + L-homocysteine  (cytosol)
   Genes: BUA83_RS05985

2. O-Acetyl-L-homoserine acetate-lyase, EC 2.5.1.49
   O-Acetyl-L-homoserine + Reduced thioredoxin + thiosulfate(2-) ⇌ Acetate + H+ + L-homocysteine + Sulfite + Oxidized thioredoxin  (cytosol)
   Genes: BUA83_RS11120 or BUA83_RS00615

3. cysteine synthase (Thiosulfate), EC 2.5.1.47
   O-Acetyl-L-serine + Reduced thioredoxin + thiosulfate(2-) ⇌ Acetate + L-cysteine + H+ + Sulfite + Oxidized thioredoxin  (cytosol)
   Genes: BUA83_RS08715

4. Cysteine Desulfhydrase, EC 4.4.1.1
   L-cysteine + H2O → Hydrogen sulfide + Ammonium + Pyruvate  (cytosol)
   Genes: BUA83_RS00635

5. O-acetylhomoserine (thiol)-lyase, EC 2.5.1.49
   O-Acetyl-L-homoserine + Hydrogen sulfide → Acetate + H+ + L-homocysteine  (cytosol)
   Genes: BUA83_RS11120 or BUA83_RS00615

6. Cystathionine Beta-Synthase, EC 4.2.1.22
   L-homocysteine + L-serine → L-cystathionine + H2O  (cytosol)
   Genes: BUA83_RS00640

7. Cystathionine G-Lyase, EC 4.4.1.1
   L-cystathionine + H2O → 2-Oxobutanoate + L-cysteine + Ammonium  (cytosol)
   Genes: BUA83_RS00635

8. 5-MethyltetrahydrofolateL-homocysteine S-methyltransferase, EC 2.1.1.13
   5-Methyltetrahydrofolate + L-homocysteine ⇌ H+ + L-methionine + 5,6,7,8-Tetrahydrofolate  (cytosol)
   Genes: BUA83_RS08500 or BUA83_RS08505

9. Methionine Adenosyltransferase, EC 2.5.1.6
   ATP + H2O + L-methionine → S-Adenosyl-L-methionine + phosphate + Diphosphate  (cytosol)
   Genes: BUA83_RS05970

10. cysteine synthase, EC 2.5.1.47
   O-Acetyl-L-serine + Hydrogen sulfide → Acetate + L-cysteine + H+  (cytosol)
   Genes: BUA83_RS08715

11. O-succinylhomoserine lyase (H2S), irreversible, EC 4.2.99.9
   Hydrogen sulfide + O-Succinyl-L-homoserine → H+ + L-homocysteine + Succinate  (cytosol)
   Genes: BUA83_RS00615 or BUA83_RS11120

12. S-adenosylhomocysteine nucleosidase reversible, EC 3.2.2.9
   S-Adenosyl-L-homocysteine + H2O ⇌ Adenine + S-Ribosyl-L-homocysteine  (cytosol)
   Genes: BUA83_RS08635 and BUA83_RS08635

13. homoserine O-succinyltransferase, EC 2.3.1.46
   L-homoserine + Succinyl-CoA → CoA + O-Succinyl-L-homoserine  (cytosol)
   Genes: BUA83_RS07410

14. Serine acetyltransferase (EC 2.3.1.30)
   Acetyl-CoA + L-serine → O-Acetyl-L-serine + CoA  (cytosol)
   Genes: BUA83_RS03505

15. L-Serine Ammonia-Lyase Ec:4.3.1.17
   L-serine → Ammonium + Pyruvate  (cytosol)
   Genes: BUA83_RS10225 and BUA83_RS10230

Genes: BUA83_RS05985, BUA83_RS08635, BUA83_RS11120, BUA83_RS00615, BUA83_RS00635, BUA83_RS08715, BUA83_RS00640, BUA83_RS07410, BUA83_RS05970, BUA83_RS08500, BUA83_RS08505, BUA83_RS03505, BUA83_RS10225, BUA83_RS10230